Target: Ak6
Organism: Rattus norvegicus (translated from human by orthology)
Identifier: F1M4P9

Regulation collected from pathway and interaction resources:
- Binding partners, no direction known: Coil [IntAct, Lit-BM-17; PMID 16079131]